MapMan bin: Chromatin organisation > post-translational histone modification > histone lysine methylation > class-I histone methyltransferase activities > PRC2 histone methylation complex > associated protein factors
Species: Panicum hallii
Database: MapMan bin assignment (PLAZA 5.0)
Identifier: 12.3.3.2.1.2
Parent bin: Chromatin organisation > post-translational histone modification > histone lysine methylation > class-I histone methyltransferase activities > PRC2 histone methylation complex
Child terms with annotated genes: Chromatin organisation > post-translational histone modification > histone lysine methylation > class-I histone methyltransferase activities > PRC2 histone methylation complex > associated protein factors > PRC2-recruiting factor (TRB) (3); Chromatin organisation > post-translational histone modification > histone lysine methylation > class-I histone methyltransferase activities > PRC2 histone methylation complex > associated protein factors > PRC2-VRN-interacting factor (VIN3/VEL) (4); Chromatin organisation > post-translational histone modification > histone lysine methylation > class-I histone methyltransferase activities > PRC2 histone methylation complex > associated protein factors > chromatin-silencing modulator (BLI) (1); Chromatin organisation > post-translational histone modification > histone lysine methylation > class-I histone methyltransferase activities > PRC2 histone methylation complex > associated protein factors > chromatin-silencing modulator (ALP2) (1); Chromatin organisation > post-translational histone modification > histone lysine methylation > class-I histone methyltransferase activities > PRC2 histone methylation complex > associated protein factors > histone H3 methylation reader (PWO) (3); Chromatin organisation > post-translational histone modification > histone lysine methylation > class-I histone methyltransferase activities > PRC2 histone methylation complex > associated protein factors > histone H3 demethylase (ICU11/CP) (1)

Chromatin organisation > post-translational histone modification > histone lysine methylation > class-I histone methyltransferase activities > PRC2 histone methylation complex > associated protein factors > PRC2-recruiting factor (TRB) (3):
Pahal.5G262300, Pahal.5G483600, Pahal.9G155600

Chromatin organisation > post-translational histone modification > histone lysine methylation > class-I histone methyltransferase activities > PRC2 histone methylation complex > associated protein factors > PRC2-VRN-interacting factor (VIN3/VEL) (4):
Pahal.6G069100, Pahal.3G116400, Pahal.3G449900, Pahal.1G037100

Chromatin organisation > post-translational histone modification > histone lysine methylation > class-I histone methyltransferase activities > PRC2 histone methylation complex > associated protein factors > chromatin-silencing modulator (BLI) (1):
Pahal.5G047400

Chromatin organisation > post-translational histone modification > histone lysine methylation > class-I histone methyltransferase activities > PRC2 histone methylation complex > associated protein factors > chromatin-silencing modulator (ALP2) (1):
- Pahal.1G153400

Chromatin organisation > post-translational histone modification > histone lysine methylation > class-I histone methyltransferase activities > PRC2 histone methylation complex > associated protein factors > histone H3 methylation reader (PWO) (3):
Pahal.3G153400 Pahal.1G360200 Pahal.5G281300

Chromatin organisation > post-translational histone modification > histone lysine methylation > class-I histone methyltransferase activities > PRC2 histone methylation complex > associated protein factors > histone H3 demethylase (ICU11/CP) (1):
- Pahal.5G352000
